Transport reactions in Caenorhabditis elegans (part 4 of 20)
Subsystem of Worm-GEM, a genome-scale metabolic model of Caenorhabditis elegans, version 2.1.0. It holds 3801 reactions and 274 genes.

425. transport of prostaglandin F1alpha (cytosol to extracellular)
   HCO3- [cytosol] + prostaglandin F1alpha [extracellular] + S-glutathionyl-2-4-dinitrobenzene [cytosol] <=> HCO3- [extracellular] + prostaglandin F1alpha [cytosol] + S-glutathionyl-2-4-dinitrobenzene [extracellular]
   Genes: F21G4.1
   Evidence: PMID 14579113, 11076396

426. transport of prostaglandin F1alpha (cytosol to extracellular)
   HCO3- [cytosol] + prostaglandin F1alpha [extracellular] + S-glutathionyl-ethacrynic acid [cytosol] <=> HCO3- [extracellular] + prostaglandin F1alpha [cytosol] + S-glutathionyl-ethacrynic acid [extracellular]
   Genes: F21G4.1
   Evidence: PMID 14579113, 11076396

427. transport of prostaglandin F2alpha (cytosol to extracellular)
   HCO3- [cytosol] + prostaglandin F2alpha [extracellular] + S-glutathionyl-2-4-dinitrobenzene [cytosol] <=> HCO3- [extracellular] + prostaglandin F2alpha [cytosol] + S-glutathionyl-2-4-dinitrobenzene [extracellular]
   Genes: F21G4.1
   Evidence: PMID 14579113, 11076396

428. transport of prostaglandin F2alpha (cytosol to extracellular)
   HCO3- [cytosol] + prostaglandin F2alpha [extracellular] + S-glutathionyl-ethacrynic acid [cytosol] <=> HCO3- [extracellular] + prostaglandin F2alpha [cytosol] + S-glutathionyl-ethacrynic acid [extracellular]
   Genes: F21G4.1
   Evidence: PMID 14579113, 11076396

429. transport of prostaglandin F2beta (cytosol to extracellular)
   HCO3- [cytosol] + prostaglandin F2beta [extracellular] + S-glutathionyl-2-4-dinitrobenzene [cytosol] <=> HCO3- [extracellular] + prostaglandin F2beta [cytosol] + S-glutathionyl-2-4-dinitrobenzene [extracellular]
   Genes: F21G4.1
   Evidence: PMID 14579113, 11076396

430. transport of prostaglandin F2beta (cytosol to extracellular)
   HCO3- [cytosol] + prostaglandin F2beta [extracellular] + S-glutathionyl-ethacrynic acid [cytosol] <=> HCO3- [extracellular] + prostaglandin F2beta [cytosol] + S-glutathionyl-ethacrynic acid [extracellular]
   Genes: F21G4.1
   Evidence: PMID 14579113, 11076396

431. transport of prostaglandin G2 (cytosol to extracellular)
   HCO3- [cytosol] + prostaglandin G2 [extracellular] + S-glutathionyl-2-4-dinitrobenzene [cytosol] <=> HCO3- [extracellular] + prostaglandin G2 [cytosol] + S-glutathionyl-2-4-dinitrobenzene [extracellular]
   Genes: F21G4.1
   Evidence: PMID 14579113, 11076396

432. transport of prostaglandin G2 (cytosol to extracellular)
   HCO3- [cytosol] + prostaglandin G2 [extracellular] + S-glutathionyl-ethacrynic acid [cytosol] <=> HCO3- [extracellular] + prostaglandin G2 [cytosol] + S-glutathionyl-ethacrynic acid [extracellular]
   Genes: F21G4.1
   Evidence: PMID 14579113, 11076396

433. transport of prostaglandin H2 (cytosol to extracellular)
   HCO3- [cytosol] + prostaglandin H2 [extracellular] + S-glutathionyl-2-4-dinitrobenzene [cytosol] <=> HCO3- [extracellular] + prostaglandin H2 [cytosol] + S-glutathionyl-2-4-dinitrobenzene [extracellular]
   Genes: F21G4.1
   Evidence: PMID 14579113, 11076396

434. transport of prostaglandin H2 (cytosol to extracellular)
   HCO3- [cytosol] + prostaglandin H2 [extracellular] + S-glutathionyl-ethacrynic acid [cytosol] <=> HCO3- [extracellular] + prostaglandin H2 [cytosol] + S-glutathionyl-ethacrynic acid [extracellular]
   Genes: F21G4.1
   Evidence: PMID 14579113, 11076396

435. transport of prostaglandin I2 (cytosol to extracellular)
   HCO3- [cytosol] + prostaglandin I2 [extracellular] + S-glutathionyl-2-4-dinitrobenzene [cytosol] <=> HCO3- [extracellular] + prostaglandin I2 [cytosol] + S-glutathionyl-2-4-dinitrobenzene [extracellular]
   Genes: F21G4.1
   Evidence: PMID 14579113, 11076396

436. transport of prostaglandin I2 (cytosol to extracellular)
   HCO3- [cytosol] + prostaglandin I2 [extracellular] + S-glutathionyl-ethacrynic acid [cytosol] <=> HCO3- [extracellular] + prostaglandin I2 [cytosol] + S-glutathionyl-ethacrynic acid [extracellular]
   Genes: F21G4.1
   Evidence: PMID 14579113, 11076396

437. Transport of Phosphoenolpyruvate, EC 1.5.1.2
   HCO3- [extracellular] + PEP [cytosol] <=> HCO3- [cytosol] + PEP [extracellular]

438. transport of taurocholate (cytosol to extracellular)
   HCO3- [cytosol] + taurocholate [extracellular] => HCO3- [extracellular] + taurocholate [cytosol]
   Genes: F21G4.1 or Y70G10A.3

439. Folate Transport by OATP
   folate [extracellular] + HCO3- [cytosol] <=> folate [cytosol] + HCO3- [extracellular]
   Genes: F21G4.1

440. Folate Transport via Anion Antiport, EC 3.1.3.11
   folate [extracellular] + H2O [cytosol] <=> folate [cytosol] + H2O [extracellular]
   Genes: folt-1
   Evidence: PMID 11375437, 14770311

441. transport of folate (cytosol to mitochondria)
   folate [cytosol] => folate [mitochondria]
   Evidence: PMID 14739191, 14977409, 14998787, 16109384, 16171773, 16750224

442. transport of folate and hydroxide (cytosol to extracellular)
   folate [cytosol] + hydroxide [extracellular] <=> folate [extracellular] + hydroxide [cytosol]
   Genes: folt-1
   Evidence: PMID 9602167

443. Transport of Folate
   folate [extracellular] + H+ [extracellular] => folate [cytosol] + H+ [cytosol]
   Genes: slc-46A
   Evidence: PMID 19762432
   Note: https://doi.org/10.1258/000456306775141713 chapter 17, page 353

444. Folate Transport by ABCa11
   ATP [cytosol] + folate [cytosol] + H2O [cytosol] => ADP [cytosol] + folate [extracellular] + H+ [cytosol] + Pi [cytosol]
   Genes: mrp-1 or mrp-5 or wht-1 or wht-2 or wht-6 or wht-8 or mrp-6

445. Folate Transport by Oats
   folate [extracellular] + sulfate [cytosol] <=> folate [cytosol] + sulfate [extracellular]
   Genes: str-176 or oat-1

446. transport of sulfate (cytosol to extracellular)
   HCO3- [cytosol] + sulfate [extracellular] => HCO3- [extracellular] + sulfate [cytosol]
   Genes: sulp-3 or sulp-5 or sulp-8
   Evidence: PMID 12759755

447. Transport of Deoxycholate, Antiport with Bicarbonate
   3alpha,12alpha-dihydroxy-5beta-cholanate [cytosol] + HCO3- [extracellular] <=> 3alpha,12alpha-dihydroxy-5beta-cholanate [extracellular] + HCO3- [cytosol]
   Evidence: PMID 9334206

448. Free Diffusion
   HCO3- [cytosol] <=> HCO3- [mitochondria]
   Evidence: PMID 911815

449. transport of sulfate (cytosol to extracellular)
   2 HCO3- [cytosol] + sulfate [extracellular] => 2 HCO3- [extracellular] + sulfate [cytosol]
   Genes: sulp-3 or sulp-5 or sulp-8
   Evidence: PMID 12759755

450. Transport of Taurodeoxycholate, Antiport with Bicarbonate
   HCO3- [extracellular] + taurodeoxycholate [cytosol] <=> HCO3- [cytosol] + taurodeoxycholate [extracellular]
   Evidence: PMID 9334206

451. transport of HCO3- and Na+ (cytosol to extracellular)
   HCO3- [cytosol] + Na+ [cytosol] => HCO3- [extracellular] + Na+ [extracellular]
   Genes: abts-1

452. transport of 5beta-cholestane-3alpha,7alpha,12alpha,2... (cytosol to extracellular)
   5beta-cholestane-3alpha,7alpha,12alpha,24s,25-pentol [cytosol] + HCO3- [extracellular] <=> 5beta-cholestane-3alpha,7alpha,12alpha,24s,25-pentol [extracellular] + HCO3- [cytosol]
   Evidence: PMID 9334206

453. transport of HCO3- and Na+ (cytosol to extracellular)
   HCO3- [cytosol] + 2 Na+ [cytosol] => HCO3- [extracellular] + 2 Na+ [extracellular]
   Genes: abts-1
   Evidence: PMID 14722772

454. Malonate Transport, Antiport with Bicarbonate
   HCO3- [extracellular] + malonate [cytosol] <=> HCO3- [cytosol] + malonate [extracellular]
   Evidence: PMID 3627105

455. transport of thyroxine (cytosol to extracellular)
   HCO3- [cytosol] + thyroxine [extracellular] => HCO3- [extracellular] + thyroxine [cytosol]
   Genes: F21G4.1 or Y70G10A.3

456. 12-Dehydrocholic acid transport via bicarbonate countertransport
   12-dehydrocholic acid [extracellular] + HCO3- [cytosol] <=> 12-dehydrocholic acid [cytosol] + HCO3- [extracellular]
   Genes: F21G4.1 or osta-2 or osta-3
   Evidence: PMID 25210150, 26579438

457. 12-Dehydrocholic acid ABC bile acid transporter
   12-dehydrocholic acid [cytosol] + ATP [cytosol] + H2O [cytosol] => 12-dehydrocholic acid [extracellular] + ADP [cytosol] + H+ [cytosol] + Pi [cytosol]
   Genes: mrp-1 or pgp-1 or mrp-6
   Evidence: PMID 25210150, 26579438, 23506869

458. 3-Dehydrochenodeoxycholic acid transport via bicarbonate countertransport
   HCO3- [cytosol] + 3-dehydrochenodeoxycholic acid [extracellular] <=> HCO3- [extracellular] + 3-dehydrochenodeoxycholic acid [cytosol]
   Genes: F21G4.1 or osta-2 or osta-3
   Evidence: PMID 25210150, 26579438

459. 3-Dehydrocholic acid transport via bicarbonate countertransport
   HCO3- [cytosol] + 3-dehydrocholic acid [extracellular] <=> HCO3- [extracellular] + 3-dehydrocholic acid [cytosol]
   Genes: F21G4.1 or osta-2 or osta-3
   Evidence: PMID 25210150, 26579438

460. 3-dehydro-deoxycholic acid transport via bicarbonate countertransport
   HCO3- [cytosol] + 3-dehydro-Deoxycholate [extracellular] <=> HCO3- [extracellular] + 3-dehydro-Deoxycholate [cytosol]
   Genes: F21G4.1 or osta-2 or osta-3
   Evidence: PMID 25210150, 26579438

461. 3-dehydro-lithocholic acid transport via bicarbonate countertransport
   HCO3- [cytosol] + 3-dehydro-Lithocholate [extracellular] <=> HCO3- [extracellular] + 3-dehydro-Lithocholate [cytosol]
   Genes: F21G4.1 or osta-2 or osta-3
   Evidence: PMID 25210150, 26579438

462. 7-Dehydrochenodeoxycholic acid transport via bicarbonate countertransport
   HCO3- [cytosol] + 7-dehydrochenodeoxycholic acid [extracellular] <=> HCO3- [extracellular] + 7-dehydrochenodeoxycholic acid [cytosol]
   Genes: F21G4.1 or osta-2 or osta-3
   Evidence: PMID 25210150, 26579438

463. 7-Dehydrocholic acid transport via bicarbonate countertransport
   HCO3- [cytosol] + 7-dehydrocholic acid [extracellular] <=> HCO3- [extracellular] + 7-dehydrocholic acid [cytosol]
   Genes: F21G4.1 or osta-2 or osta-3
   Evidence: PMID 25210150, 26579438

464. Cholic acid 3-sulfate transport via bicarbonate countertransport
   HCO3- [cytosol] + Cholic acid 3-sulfate [extracellular] <=> HCO3- [extracellular] + Cholic acid 3-sulfate [cytosol]
   Genes: F21G4.1
   Evidence: PMID 19131563

465. Chenodeoxycholic acid 3-sulfate transport via bicarbonate countertransport
   HCO3- [cytosol] + sulfochenodeoxycholate [extracellular] <=> HCO3- [extracellular] + sulfochenodeoxycholate [cytosol]
   Genes: F21G4.1
   Evidence: PMID 19131563

466. Coprostanol transport via bicarbonate countertransport
   HCO3- [cytosol] + Coprostanol [extracellular] <=> HCO3- [extracellular] + Coprostanol [cytosol]
   Genes: F21G4.1
   Evidence: PMID 25210150, 26579438

467. Deoxycholic acid 3-sulfate transport via bicarbonate countertransport
   HCO3- [cytosol] + Deoxycholic acid 3-sulfate [extracellular] <=> HCO3- [extracellular] + Deoxycholic acid 3-sulfate [cytosol]
   Genes: F21G4.1
   Evidence: PMID 19131563

468. Glycocholic acid 3-sulfate transport via bicarbonate countertransport
   HCO3- [cytosol] + Glycocholic acid 3-sulfate [extracellular] <=> HCO3- [extracellular] + Glycocholic acid 3-sulfate [cytosol]
   Genes: F21G4.1
   Evidence: PMID 19131563

469. Glycochenodeoxycholic acid 3-sulfate via bicarbonate countertransport
   HCO3- [cytosol] + Glycochenodeoxycholic acid 3-sulfate [extracellular] <=> HCO3- [extracellular] + Glycochenodeoxycholic acid 3-sulfate [cytosol]
   Genes: F21G4.1
   Evidence: PMID 19131563

470. Glycodeoxycholic acid 3-sulfate via bicarbonate countertransport
   HCO3- [cytosol] + Glycodeoxycholic acid 3-sulfate [extracellular] <=> HCO3- [extracellular] + Glycodeoxycholic acid 3-sulfate [cytosol]
   Genes: F21G4.1
   Evidence: PMID 19131563

471. Glycoursodeoxycholic acid 3-sulfate via bicarbonate countertransport
   HCO3- [cytosol] + Glycoursodeoxycholic acid 3-sulfate [extracellular] <=> HCO3- [extracellular] + Glycoursodeoxycholic acid 3-sulfate [cytosol]
   Genes: F21G4.1
   Evidence: PMID 19131563

472. hyocholic acid transport via bicarbonate countertransport
   HCO3- [cytosol] + hyocholic acid [extracellular] <=> HCO3- [extracellular] + hyocholic acid [cytosol]
   Genes: F21G4.1 or osta-2 or osta-3
   Evidence: PMID 25210150, 26579438

473. Isochenodeoxycholic acid transport via bicarbonate countertransport
   HCO3- [cytosol] + isochenodeoxycholic acid [extracellular] <=> HCO3- [extracellular] + isochenodeoxycholic acid [cytosol]
   Genes: F21G4.1 or osta-2 or osta-3
   Evidence: PMID 25210150, 26579438

474. Isocholic acid transport via bicarbonate countertransport
   HCO3- [cytosol] + isocholic acid [extracellular] <=> HCO3- [extracellular] + isocholic acid [cytosol]
   Genes: F21G4.1 or osta-2 or osta-3
   Evidence: PMID 25210150, 26579438

475. Lithocholic acid 3-sulfate transport via bicarbonate countertransport
   HCO3- [cytosol] + Lithocholic acid 3-sulfate [extracellular] <=> HCO3- [extracellular] + Lithocholic acid 3-sulfate [cytosol]
   Genes: F21G4.1
   Evidence: PMID 19131563

476. Taurocholic acid 3-sulfate transport via bicarbonate countertransport
   HCO3- [cytosol] + Taurocholic acid 3-sulfate [extracellular] <=> HCO3- [extracellular] + Taurocholic acid 3-sulfate [cytosol]
   Genes: F21G4.1
   Evidence: PMID 19131563

477. Taurochenodeoxycholic acid 3-sulfate transport via bicarbonate countertransport
   HCO3- [cytosol] + Taurochenodeoxycholic acid 3-sulfate [extracellular] <=> HCO3- [extracellular] + Taurochenodeoxycholic acid 3-sulfate [cytosol]
   Genes: F21G4.1
   Evidence: PMID 19131563

478. Taurodeoxycholic acid 3-sulfate transport via bicarbonate countertransport
   HCO3- [cytosol] + Taurodeoxycholic acid 3-sulfate [extracellular] <=> HCO3- [extracellular] + Taurodeoxycholic acid 3-sulfate [cytosol]
   Genes: F21G4.1
   Evidence: PMID 19131563

479. taurohyocholic acid transport via bicarbonate countertransport
   HCO3- [cytosol] + taurohyocholic acid [extracellular] <=> HCO3- [extracellular] + taurohyocholic acid [cytosol]
   Genes: F21G4.1 or osta-2 or osta-3
   Evidence: PMID 25210150, 26579438

480. Tauroursodeoxycholic acid 3-sulfate transport via bicarbonate countertransport
   HCO3- [cytosol] + Tauroursodeoxycholic acid 3-sulfate [extracellular] <=> HCO3- [extracellular] + Tauroursodeoxycholic acid 3-sulfate [cytosol]
   Genes: F21G4.1
   Evidence: PMID 19131563

481. Ursocholic acid transport via bicarbonate countertransport
   HCO3- [cytosol] + ursocholic acid [extracellular] <=> HCO3- [extracellular] + ursocholic acid [cytosol]
   Genes: F21G4.1 or osta-2 or osta-3
   Evidence: PMID 25210150, 26579438

482. Ursodeoxycholic acid 3-sulfate transport via bicarbonate countertransport
   HCO3- [cytosol] + Ursodeoxycholic acid 3-sulfate [extracellular] <=> HCO3- [extracellular] + Ursodeoxycholic acid 3-sulfate [cytosol]
   Genes: F21G4.1
   Evidence: PMID 19131563

483. Ursodeoxycholic acid transport via bicarbonate countertransport
   HCO3- [cytosol] + ursodeoxycholate [extracellular] <=> HCO3- [extracellular] + ursodeoxycholate [cytosol]
   Genes: F21G4.1 or osta-2 or osta-3
   Evidence: PMID 25210150, 26579438

484. Transport of Bile Acid, Ursodeoxycholate, Active Transport
   ATP [cytosol] + H2O [cytosol] + ursodeoxycholate [cytosol] => ADP [cytosol] + H+ [cytosol] + Pi [cytosol] + ursodeoxycholate [extracellular]
   Genes: mrp-1 or pgp-1 or mrp-6
   Evidence: PMID 19498215

485. Ursodeoxycholic acid 3-sulfate ABC bile acid transporter
   ATP [cytosol] + H2O [cytosol] + Ursodeoxycholic acid 3-sulfate [cytosol] => ADP [cytosol] + H+ [cytosol] + Pi [cytosol] + Ursodeoxycholic acid 3-sulfate [extracellular]
   Genes: mrp-1 or wht-1 or wht-2 or wht-6 or wht-8 or mrp-6
   Evidence: PMID 19131563, 25210150

486. Ursocholic acid ABC bile acid transporter
   ATP [cytosol] + H2O [cytosol] + ursocholic acid [cytosol] => ADP [cytosol] + H+ [cytosol] + Pi [cytosol] + ursocholic acid [extracellular]
   Genes: mrp-1 or pgp-1 or mrp-6
   Evidence: PMID 25210150, 26579438, 23506869

487. Tauroursodeoxycholic acid 3-sulfate ABC bile acid transporter
   ATP [cytosol] + H2O [cytosol] + Tauroursodeoxycholic acid 3-sulfate [cytosol] => ADP [cytosol] + H+ [cytosol] + Pi [cytosol] + Tauroursodeoxycholic acid 3-sulfate [extracellular]
   Genes: mrp-1 or wht-1 or wht-2 or wht-6 or wht-8 or mrp-6
   Evidence: PMID 19131563, 25210150

488. transport of taurohyocholic acid (cytosol to extracellular)
   ATP [cytosol] + H2O [cytosol] + taurohyocholic acid [cytosol] => ADP [cytosol] + H+ [cytosol] + Pi [cytosol] + taurohyocholic acid [extracellular]
   Genes: mrp-1 or pgp-1
   Evidence: PMID 17404808, 19498215

489. Taurodeoxycholic acid 3-sulfate ABC bile acid transporter
   ATP [cytosol] + H2O [cytosol] + Taurodeoxycholic acid 3-sulfate [cytosol] => ADP [cytosol] + H+ [cytosol] + Pi [cytosol] + Taurodeoxycholic acid 3-sulfate [extracellular]
   Genes: mrp-1 or wht-1 or wht-2 or wht-6 or wht-8 or mrp-6
   Evidence: PMID 19131563, 25210150

490. Taurochenodeoxycholic acid 3-sulfate ABC bile acid transporter
   ATP [cytosol] + H2O [cytosol] + Taurochenodeoxycholic acid 3-sulfate [cytosol] => ADP [cytosol] + H+ [cytosol] + Pi [cytosol] + Taurochenodeoxycholic acid 3-sulfate [extracellular]
   Genes: mrp-1 or wht-1 or wht-2 or wht-6 or wht-8 or mrp-6
   Evidence: PMID 19131563, 25210150

491. Taurocholic acid 3-sulfate ABC bile acid transporter
   ATP [cytosol] + H2O [cytosol] + Taurocholic acid 3-sulfate [cytosol] => ADP [cytosol] + H+ [cytosol] + Pi [cytosol] + Taurocholic acid 3-sulfate [extracellular]
   Genes: mrp-1 or wht-1 or wht-2 or wht-6 or wht-8 or mrp-6
   Evidence: PMID 19131563, 25210150

492. Lithocholic acid 3-sulfate ABC bile acid transporter
   ATP [cytosol] + H2O [cytosol] + Lithocholic acid 3-sulfate [cytosol] => ADP [cytosol] + H+ [cytosol] + Pi [cytosol] + Lithocholic acid 3-sulfate [extracellular]
   Genes: mrp-1 or wht-1 or wht-2 or wht-6 or wht-8 or mrp-6
   Evidence: PMID 19131563, 25210150

493. Isocholic acid ABC bile acid transporter
   ATP [cytosol] + H2O [cytosol] + isocholic acid [cytosol] => ADP [cytosol] + H+ [cytosol] + Pi [cytosol] + isocholic acid [extracellular]
   Genes: mrp-1 or pgp-1 or mrp-6
   Evidence: PMID 25210150, 26579438, 23506869

494. Isochenodeoxycholic acid ABC bile acid transporter
   ATP [cytosol] + H2O [cytosol] + isochenodeoxycholic acid [cytosol] => ADP [cytosol] + H+ [cytosol] + Pi [cytosol] + isochenodeoxycholic acid [extracellular]
   Genes: mrp-1 or pgp-1 or mrp-6
   Evidence: PMID 25210150, 26579438, 23506869

495. transport of hyocholic acid (cytosol to extracellular)
   ATP [cytosol] + H2O [cytosol] + hyocholic acid [cytosol] => ADP [cytosol] + H+ [cytosol] + Pi [cytosol] + hyocholic acid [extracellular]
   Genes: mrp-1 or pgp-1
   Evidence: PMID 17404808, 19498215

496. Bile salt transport (hyocholic acid)
   hyocholic acid [cytosol] <=> hyocholic acid [endoplasmic reticulum]
   Evidence: PMID 15975683

497. Glycoursodeoxycholic acid 3-sulfate ABC bile acid transporter
   ATP [cytosol] + H2O [cytosol] + Glycoursodeoxycholic acid 3-sulfate [cytosol] => ADP [cytosol] + H+ [cytosol] + Pi [cytosol] + Glycoursodeoxycholic acid 3-sulfate [extracellular]
   Genes: mrp-1 or wht-1 or wht-2 or wht-6 or wht-8 or mrp-6
   Evidence: PMID 19131563, 25210150

498. Glycodeoxycholic acid 3-sulfate ABC bile acid transporter
   ATP [cytosol] + H2O [cytosol] + Glycodeoxycholic acid 3-sulfate [cytosol] => ADP [cytosol] + H+ [cytosol] + Pi [cytosol] + Glycodeoxycholic acid 3-sulfate [extracellular]
   Genes: mrp-1 or wht-1 or wht-2 or wht-6 or wht-8 or mrp-6
   Evidence: PMID 19131563, 25210150

499. Glycochenodeoxycholic acid 3-sulfate ABC bile acid transporter
   ATP [cytosol] + H2O [cytosol] + Glycochenodeoxycholic acid 3-sulfate [cytosol] => ADP [cytosol] + H+ [cytosol] + Pi [cytosol] + Glycochenodeoxycholic acid 3-sulfate [extracellular]
   Genes: mrp-1 or wht-1 or wht-2 or wht-6 or wht-8 or mrp-6
   Evidence: PMID 19131563, 25210150

500. Glycocholic acid 3-sulfate ABC bile acid transporter
   ATP [cytosol] + H2O [cytosol] + Glycocholic acid 3-sulfate [cytosol] => ADP [cytosol] + H+ [cytosol] + Pi [cytosol] + Glycocholic acid 3-sulfate [extracellular]
   Genes: mrp-1 or wht-1 or wht-2 or wht-6 or wht-8 or mrp-6
   Evidence: PMID 19131563, 25210150

501. Deoxycholic acid 3-sulfate ABC bile acid transporter
   ATP [cytosol] + H2O [cytosol] + Deoxycholic acid 3-sulfate [cytosol] => ADP [cytosol] + H+ [cytosol] + Pi [cytosol] + Deoxycholic acid 3-sulfate [extracellular]
   Genes: mrp-1 or wht-1 or wht-2 or wht-6 or wht-8 or mrp-6
   Evidence: PMID 19131563, 25210150

502. Coprostanol ABC bile acid transporter
   ATP [cytosol] + H2O [cytosol] + Coprostanol [cytosol] => ADP [cytosol] + H+ [cytosol] + Pi [cytosol] + Coprostanol [extracellular]
   Genes: mrp-1 or mrp-6
   Evidence: PMID 25210150, 26579438, 23506869

503. Transport of Bile Acid, Sulfochenodeoxycholate, Active Transport
   ATP [cytosol] + H2O [cytosol] + sulfochenodeoxycholate [cytosol] => ADP [cytosol] + H+ [cytosol] + Pi [cytosol] + sulfochenodeoxycholate [extracellular]
   Genes: mrp-1 or wht-1 or wht-2 or wht-6 or wht-8 or mrp-6
   Evidence: PMID 19498215

504. Cholic acid 3-sulfate ABC bile acid transporter
   ATP [cytosol] + H2O [cytosol] + Cholic acid 3-sulfate [cytosol] => ADP [cytosol] + H+ [cytosol] + Pi [cytosol] + Cholic acid 3-sulfate [extracellular]
   Genes: mrp-1 or wht-1 or wht-2 or wht-6 or wht-8 or mrp-6
   Evidence: PMID 19131563, 25210150

505. 7-Dehydrocholic acid ABC bile acid transporter
   ATP [cytosol] + H2O [cytosol] + 7-dehydrocholic acid [cytosol] => ADP [cytosol] + H+ [cytosol] + Pi [cytosol] + 7-dehydrocholic acid [extracellular]
   Genes: mrp-1 or pgp-1 or mrp-6
   Evidence: PMID 25210150, 26579438, 23506869

506. 7-Dehydrochenodeoxycholic acid ABC bile acid transporter
   ATP [cytosol] + H2O [cytosol] + 7-dehydrochenodeoxycholic acid [cytosol] => ADP [cytosol] + H+ [cytosol] + Pi [cytosol] + 7-dehydrochenodeoxycholic acid [extracellular]
   Genes: mrp-1 or pgp-1 or mrp-6
   Evidence: PMID 25210150, 26579438, 23506869

507. 3-dehydro-lithocholic acid ABC bile acid transporter
   ATP [cytosol] + H2O [cytosol] + 3-dehydro-Lithocholate [cytosol] => ADP [cytosol] + H+ [cytosol] + Pi [cytosol] + 3-dehydro-Lithocholate [extracellular]
   Genes: mrp-1 or pgp-1
   Evidence: PMID 25210150, 26579438

508. 3-dehydro-deoxycholic acid ABC bile acid transporter
   ATP [cytosol] + H2O [cytosol] + 3-dehydro-Deoxycholate [cytosol] => ADP [cytosol] + H+ [cytosol] + Pi [cytosol] + 3-dehydro-Deoxycholate [extracellular]
   Genes: mrp-1 or pgp-1
   Evidence: PMID 25210150, 26579438

509. 3-Dehydrocholic acid ABC bile acid transporter
   ATP [cytosol] + H2O [cytosol] + 3-dehydrocholic acid [cytosol] => ADP [cytosol] + H+ [cytosol] + Pi [cytosol] + 3-dehydrocholic acid [extracellular]
   Genes: mrp-1 or pgp-1 or mrp-6
   Evidence: PMID 25210150, 26579438, 23506869

510. 3-Dehydrochenodeoxycholic acid ABC bile acid transporter
   ATP [cytosol] + H2O [cytosol] + 3-dehydrochenodeoxycholic acid [cytosol] => ADP [cytosol] + H+ [cytosol] + Pi [cytosol] + 3-dehydrochenodeoxycholic acid [extracellular]
   Genes: mrp-1 or pgp-1 or mrp-6
   Evidence: PMID 25210150, 26579438, 23506869

511. transport of thyroxine (cytosol to extracellular)
   thyroxine [cytosol] <=> thyroxine [extracellular]
   Genes: Y70G10A.3 or F21G4.1 or F47E1.2
   Evidence: PMID 12883891, 12856180, 11023036, 1554704, 18021224, 4553030, 793184, 8725559, 8781017, 12739169

512. transport of triiodothyronine (cytosol to extracellular)
   HCO3- [cytosol] + triiodothyronine [extracellular] => HCO3- [extracellular] + triiodothyronine [cytosol]
   Genes: F21G4.1 or Y70G10A.3

513. transport of triiodothyronine (cytosol to endoplasmic reticulum)
   triiodothyronine [cytosol] <=> triiodothyronine [endoplasmic reticulum]

514. transport of prostaglandin E2 (cytosol to extracellular)
   HCO3- [cytosol] + prostaglandin E2 [extracellular] => HCO3- [extracellular] + prostaglandin E2 [cytosol]
   Genes: F21G4.1 or Y70G10A.3 or F47E1.2

515. transport of prostaglandin E2 (cytosol to extracellular)
   ATP [cytosol] + H2O [cytosol] + prostaglandin E2 [cytosol] => ADP [cytosol] + H+ [cytosol] + Pi [cytosol] + prostaglandin E2 [extracellular]
   Genes: mrp-6

516. transport of prostaglandin E2 (cytosol to extracellular)
   prostaglandin E2 [extracellular] => prostaglandin E2 [cytosol]
   Genes: oct-1 or F21G4.1 or T22F7.1 or F47E1.2
   Evidence: PMID 12883891, 12856180, 11023036, 1554704, 18021224, 4553030, 793184, 8725559, 8781017, 12739169

517. Transport of Prostaglandin E2, Endoplasmatic Reticulum, EC 6.2.1.2
   prostaglandin E2 [endoplasmic reticulum] <=> prostaglandin E2 [cytosol]

518. Transport of Prostaglandin E2, Mitochondrial
   prostaglandin E2 [mitochondria] <=> prostaglandin E2 [cytosol]

519. transport of chloride (cytosol to extracellular)
   2 chloride [extracellular] + HCO3- [cytosol] => 2 chloride [cytosol] + HCO3- [extracellular]
   Genes: abts-1 or sulp-5

520. transport of chloride (cytosol to extracellular)
   chloride [extracellular] + 2 HCO3- [cytosol] => chloride [cytosol] + 2 HCO3- [extracellular]
   Genes: sulp-3 or sulp-8

521. transport of estradiol-17beta 3-glucuronide (cytosol to extracellular)
   estradiol-17beta 3-glucuronide [extracellular] + HCO3- [cytosol] => estradiol-17beta 3-glucuronide [cytosol] + HCO3- [extracellular]
   Genes: F21G4.1 or Y70G10A.3

522. transport of estradiol-17beta 3-glucuronide (cytosol to endoplasmic reticulum)
   estradiol-17beta 3-glucuronide [cytosol] <=> estradiol-17beta 3-glucuronide [endoplasmic reticulum]
   Genes: F21G4.1 or Y70G10A.3

523. transport of estradiol-17beta 3-glucuronide (cytosol to extracellular)
   ATP [cytosol] + estradiol-17beta 3-glucuronide [cytosol] + H2O [cytosol] => ADP [cytosol] + estradiol-17beta 3-glucuronide [extracellular] + H+ [cytosol] + Pi [cytosol]
   Genes: mrp-6

524. transport of oxalate (cytosol to extracellular)
   2 HCO3- [cytosol] + oxalate [extracellular] => 2 HCO3- [extracellular] + oxalate [cytosol]
   Genes: sulp-8 or sulp-5

525. Mitochondrial Carrier (Mc) Tcdb:2.A.29.7.2
   citrate [mitochondria] + oxalate [cytosol] <=> citrate [cytosol] + oxalate [mitochondria]
   Genes: K11H3.3
   Evidence: PMID 14598172, 16919238, 17173541, 18406340, 8132483

526. Citrate Transport, Mitochondrial, EC 4.2.1.56
   citrate [cytosol] + malate [mitochondria] <=> citrate [mitochondria] + malate [cytosol]
   Genes: K11H3.3
   Evidence: PMID 14598172

527. Mitochondrial Carrier (Mc) Tcdb:2.A.29.7.2
   citrate [cytosol] + succinate [mitochondria] <=> citrate [mitochondria] + succinate [cytosol]
   Genes: K11H3.3
   Evidence: PMID 14598172, 16919238, 17173541, 18406340, 8132483

528. transport of citrate (cytosol to mitochondria)
   citrate [mitochondria] => citrate [cytosol]

529. transport of citrate and PEP (cytosol to mitochondria)
   citrate [mitochondria] + PEP [cytosol] <=> citrate [cytosol] + PEP [mitochondria]
   Genes: K11H3.3
   Evidence: PMID 14598172

530. transport of citrate and isocitrate (cytosol to mitochondria)
   citrate [cytosol] + isocitrate [mitochondria] <=> citrate [mitochondria] + isocitrate [cytosol]
   Genes: K11H3.3
   Evidence: PMID 14598172

531. transport of citrate and malate (cytosol to mitochondria)
   citrate [mitochondria] + H+ [mitochondria] + malate [cytosol] => citrate [cytosol] + H+ [cytosol] + malate [mitochondria]
   Genes: K11H3.3
   Evidence: PMID 14598172, 18406340, 8132483, 16919238, 17173541

532. transport of cis-aconitate and citrate (cytosol to mitochondria)
   cis-aconitate [cytosol] + citrate [mitochondria] <=> cis-aconitate [mitochondria] + citrate [cytosol]
   Genes: K11H3.3
   Evidence: PMID 14598172

533. Mitochondrial Carrier (Mc) Tcdb:2.A.29.7.2
   cis-aconitate [mitochondria] + succinate [cytosol] <=> cis-aconitate [cytosol] + succinate [mitochondria]
   Genes: K11H3.3
   Evidence: PMID 14598172, 16919238, 17173541, 18406340, 8132483

534. Mitochondrial Carrier (Mc) Tcdb:2.A.29.7.2
   cis-aconitate [mitochondria] + malate [cytosol] <=> cis-aconitate [cytosol] + malate [mitochondria]
   Genes: K11H3.3
   Evidence: PMID 14598172, 16919238, 17173541, 18406340, 8132483

535. Mitochondrial Carrier (Mc) Tcdb:2.A.29.7.2
   cis-aconitate [mitochondria] + oxalate [cytosol] <=> cis-aconitate [cytosol] + oxalate [mitochondria]
   Genes: K11H3.3
   Evidence: PMID 14598172, 16919238, 17173541, 18406340, 8132483

536. transport of cis-aconitate and isocitrate (cytosol to mitochondria)
   cis-aconitate [cytosol] + isocitrate [mitochondria] <=> cis-aconitate [mitochondria] + isocitrate [cytosol]
   Genes: K11H3.3
   Evidence: PMID 14598172

537. transport of cis-aconitate and PEP (cytosol to mitochondria)
   cis-aconitate [mitochondria] + PEP [cytosol] <=> cis-aconitate [cytosol] + PEP [mitochondria]
   Genes: K11H3.3
   Evidence: PMID 14598172

538. transport of cis-aconitate and succinate (cytosol to mitochondria)
   cis-aconitate [cytosol] + H+ [cytosol] + succinate [mitochondria] => cis-aconitate [mitochondria] + H+ [mitochondria] + succinate [cytosol]
   Genes: K11H3.3
   Evidence: PMID 14598172

539. Mitochondrial Carrier (Mc) Tcdb:2.A.29.7.2
   isocitrate [mitochondria] + succinate [cytosol] <=> isocitrate [cytosol] + succinate [mitochondria]
   Genes: K11H3.3
   Evidence: PMID 14598172, 16919238, 17173541, 18406340, 8132483

540. Mitochondrial Carrier (Mc) Tcdb:2.A.29.7.2
   isocitrate [mitochondria] + oxalate [cytosol] <=> isocitrate [cytosol] + oxalate [mitochondria]
   Genes: K11H3.3
   Evidence: PMID 14598172, 16919238, 17173541, 18406340, 8132483

541. transport of isocitrate and succinate (cytosol to mitochondria)
   H+ [cytosol] + isocitrate [cytosol] + succinate [mitochondria] => H+ [mitochondria] + isocitrate [mitochondria] + succinate [cytosol]
   Genes: K11H3.3
   Evidence: PMID 14598172

542. transport of isocitrate and PEP (cytosol to mitochondria)
   isocitrate [mitochondria] + PEP [cytosol] <=> isocitrate [cytosol] + PEP [mitochondria]
   Genes: K11H3.3
   Evidence: PMID 14598172

543. transport of isocitrate and malate (cytosol to mitochondria)
   H+ [cytosol] + isocitrate [cytosol] + malate [mitochondria] => H+ [mitochondria] + isocitrate [mitochondria] + malate [cytosol]
   Genes: K11H3.3
   Evidence: PMID 14598172

544. transport of fumarate and malate (cytosol to mitochondria)
   fumarate [cytosol] + malate [mitochondria] <=> fumarate [mitochondria] + malate [cytosol]
   Genes: misc-1
   Evidence: PMID 14598172, 17173541, 18406340, 10585886, 4424886, 4441366, 5099217, 8329439

545. transport of fumarate and succinate (cytosol to mitochondria)
   fumarate [cytosol] + succinate [mitochondria] <=> fumarate [mitochondria] + succinate [cytosol]
   Genes: slc-25A10
   Evidence: PMID 14598172, 17173541, 18406340, 10585886, 4424886, 4441366, 5099217, 8329439

546. transport of fumarate and thiosulfate (cytosol to mitochondria)
   fumarate [cytosol] + thiosulfate [mitochondria] <=> fumarate [mitochondria] + thiosulfate [cytosol]
   Genes: slc-25A10

547. transport of fumarate and sulfite (cytosol to mitochondria)
   fumarate [cytosol] + sulfite [mitochondria] <=> fumarate [mitochondria] + sulfite [cytosol]
   Genes: slc-25A10

548. transport of fumarate and sulfate (cytosol to mitochondria)
   fumarate [cytosol] + sulfate [mitochondria] <=> fumarate [mitochondria] + sulfate [cytosol]
   Genes: slc-25A10

549. transport of sulfate (cytosol to extracellular)
   2 ATP [cytosol] + 2 H2O [cytosol] + sulfate [cytosol] => 2 ADP [cytosol] + 2 H+ [cytosol] + 2 Pi [cytosol] + sulfate [extracellular]
   Evidence: PMID 15297262

550. transport of sulfate (cytosol to extracellular)
   2 Na+ [extracellular] + sulfate [extracellular] => 2 Na+ [cytosol] + sulfate [cytosol]
   Genes: nac-1

551. Active Transport, EC 4.1.3.6
   ATP [cytosol] + H2O [cytosol] + sulfate [cytosol] => ADP [cytosol] + H+ [cytosol] + Pi [cytosol] + sulfate [extracellular]
   Evidence: PMID 15297262

552. transport of sulfate (cytosol to extracellular)
   3 Na+ [extracellular] + sulfate [extracellular] => 3 Na+ [cytosol] + sulfate [cytosol]
   Genes: nac-1

553. transport of succinate and sulfate (cytosol to mitochondria)
   succinate [cytosol] + sulfate [mitochondria] <=> succinate [mitochondria] + sulfate [cytosol]
   Genes: slc-25A10
   Evidence: PMID 14598172, 10585886, 4424886, 4441366, 5099217, 8329439

554. transport of succinate and sulfite (cytosol to mitochondria)
   succinate [cytosol] + sulfite [mitochondria] <=> succinate [mitochondria] + sulfite [cytosol]
   Genes: slc-25A10
   Evidence: PMID 14598172, 10585886, 4424886, 4441366, 5099217, 8329439

555. transport of citrate and succinate (cytosol to mitochondria)
   citrate [cytosol] + H+ [cytosol] + succinate [mitochondria] => citrate [mitochondria] + H+ [mitochondria] + succinate [cytosol]
   Genes: K11H3.3
   Evidence: PMID 14598172

556. transport of succinate (cytosol to mitochondria)
   Pi [mitochondria] + succinate [cytosol] => Pi [cytosol] + succinate [mitochondria]
   Genes: slc-25A10
   Evidence: PMID 14598172, 10585886, 4424886, 4441366, 5099217, 8329439

557. succinate transport via proton symport
   2 H+ [cytosol] + succinate [cytosol] => 2 H+ [extracellular] + succinate [extracellular]
   Genes: mct-6
   Evidence: PMID 32946811, 35363247

558. transport of succinate (cytosol to extracellular)
   3 Na+ [extracellular] + succinate [extracellular] => 3 Na+ [cytosol] + succinate [cytosol]
   Genes: nac-1
   Evidence: PMID 12739168, 12915942

559. transport of succinate (cytosol to extracellular)
   2 Na+ [extracellular] + succinate [extracellular] => 2 Na+ [cytosol] + succinate [cytosol]
   Genes: nac-1

560. transport of succinate (cytosol to extracellular)
   Na+ [extracellular] + succinate [extracellular] => Na+ [cytosol] + succinate [cytosol]
   Genes: nac-1

561. transport of sulfite (cytosol to extracellular)
   Na+ [cytosol] + sulfite [cytosol] <=> Na+ [extracellular] + sulfite [extracellular]

562. Transport of Methylmalonate, Antiport with Sulphite
   methylmalonate [cytosol] + sulfite [extracellular] <=> methylmalonate [extracellular] + sulfite [cytosol]
   Evidence: PMID 18213522

563. Transport of Methylmalonate, Antiport with Sulphate
   methylmalonate [cytosol] + sulfate [extracellular] <=> methylmalonate [extracellular] + sulfate [cytosol]
   Evidence: PMID 18213522

564. Transport of Methylmalonate, Antiport with Thio-Sulphate
   methylmalonate [cytosol] + thiosulfate [extracellular] <=> methylmalonate [extracellular] + thiosulfate [cytosol]
   Evidence: PMID 18213522

565. Transport of Methylmalonate, Antiport with Phsophate
   methylmalonate [cytosol] + Pi [extracellular] <=> methylmalonate [extracellular] + Pi [cytosol]
   Evidence: PMID 18213522

566. transport of malate and thiosulfate (cytosol to mitochondria)
   malate [cytosol] + thiosulfate [mitochondria] <=> malate [mitochondria] + thiosulfate [cytosol]
   Genes: slc-25A10

567. transport of malate and OAA (cytosol to mitochondria)
   malate [mitochondria] + OAA [cytosol] => malate [cytosol] + OAA [mitochondria]

568. transport of malate (cytosol to mitochondria)
   malate [cytosol] + Pi [mitochondria] => malate [mitochondria] + Pi [cytosol]
   Genes: slc-25A10
   Evidence: PMID 14598172, 10585886, 4424886, 4441366, 5099217, 8329439

569. transport of malate and sulfate (cytosol to mitochondria)
   malate [cytosol] + sulfate [mitochondria] <=> malate [mitochondria] + sulfate [cytosol]
   Genes: slc-25A10
   Evidence: PMID 14598172, 10585886, 4424886, 4441366, 5099217, 8329439

570. transport of malate and sulfite (cytosol to mitochondria)
   malate [cytosol] + sulfite [mitochondria] <=> malate [mitochondria] + sulfite [cytosol]
   Genes: slc-25A10
   Evidence: PMID 14598172, 10585886, 4424886, 4441366, 5099217, 8329439

571. transport of cis-aconitate and malate (cytosol to mitochondria)
   cis-aconitate [cytosol] + H+ [cytosol] + malate [mitochondria] => cis-aconitate [mitochondria] + H+ [mitochondria] + malate [cytosol]
   Genes: K11H3.3
   Evidence: PMID 14598172

572. Transport of L-Malate
   malate [extracellular] <=> malate [cytosol]

573. sulfite:ferricytochrome-c oxidoreductase, EC 1.8.2.1
   2 ferricytochrome C [mitochondria] + H2O [cytosol] + sulfite [cytosol] => 2 ferrocytochrome C [mitochondria] + 2 H+ [cytosol] + sulfate [cytosol]
   Genes: suox-1
   Evidence: PMID 17459792

574. transport of malonate and sulfate (cytosol to mitochondria)
   malonate [cytosol] + sulfate [mitochondria] <=> malonate [mitochondria] + sulfate [cytosol]
   Genes: slc-25A10
   Evidence: PMID 14598172, 10585886, 4424886, 4441366, 5099217, 8329439

575. transport of malonate and sulfite (cytosol to mitochondria)
   malonate [cytosol] + sulfite [mitochondria] <=> malonate [mitochondria] + sulfite [cytosol]
   Genes: slc-25A10
   Evidence: PMID 14598172, 10585886, 4424886, 4441366, 5099217, 8329439

576. transport of chloride and sulfate (cytosol to extracellular)
   chloride [extracellular] + 2 sulfate [cytosol] => chloride [cytosol] + 2 sulfate [extracellular]
   Genes: sulp-5

577. transport of oxalate and sulfate (cytosol to extracellular)
   oxalate [cytosol] + 2 sulfate [extracellular] => oxalate [extracellular] + 2 sulfate [cytosol]
   Genes: sulp-5

578. transport of sulfate (cytosol to lysosome)
   sulfate [cytosol] <=> sulfate [lysosome]

579. Transport of 5-Hydroxyindoleacetate
   5-hydroxyindoleacetate [extracellular] + sulfate [cytosol] <=> 5-hydroxyindoleacetate [cytosol] + sulfate [extracellular]
   Genes: abts-4

580. transport of sulfate (cytosol to extracellular)
   2 H+ [extracellular] + sulfate [extracellular] => 2 H+ [cytosol] + sulfate [cytosol]
   Genes: sulp-5 or sulp-8